Lipoprotein biosynthesis (signal peptide cleavage) in Shinella kummerowiae

Class: Protein modification. Proteins placed by automatic annotation (unreviewed entries).

Other members. Genes: lspA (GR138_06365, A0A6N8S6X6)
